Organism: Oryza rufipogon
Source: PlantRegMap
Method: promoter scan with the factor's binding motif, no further support

Genes with the motif in their promoter (267):
EPlORUG00000000712, EPlORUG00000000872, EPlORUG00000000884, EPlORUG00000001340, EPlORUG00000001602, EPlORUG00000002356, EPlORUG00000002459, EPlORUG00000002632, EPlORUG00000002657, EPlORUG00000002797, EPlORUG00000002830, EPlORUG00000002845, EPlORUG00000002899, EPlORUG00000003057, ORUFI01G01820, ORUFI01G02540, ORUFI01G02880, ORUFI01G05830, ORUFI01G07660, ORUFI01G08190, ORUFI01G11620, ORUFI01G11630, ORUFI01G12370, ORUFI01G12380, ORUFI01G13090,
ORUFI01G14550, ORUFI01G17690, ORUFI01G18560, ORUFI01G18790, ORUFI01G19300, ORUFI01G19570, ORUFI01G20030, ORUFI01G26640, ORUFI01G28220, ORUFI01G30510, ORUFI01G33520, ORUFI01G34630, ORUFI01G36080, ORUFI01G37220, ORUFI01G37980, ORUFI01G38510, ORUFI01G40070, ORUFI01G40950, ORUFI01G41450, ORUFI01G42060, ORUFI01G42070, ORUFI01G42260, ORUFI01G43450, ORUFI01G44290, ORUFI01G44940,
ORUFI01G44990, ORUFI01G46010, ORUFI01G47710, ORUFI02G00360, ORUFI02G00820, ORUFI02G01130, ORUFI02G01980, ORUFI02G02120, ORUFI02G02690, ORUFI02G03930, ORUFI02G05340, ORUFI02G05950, ORUFI02G06500, ORUFI02G07110, ORUFI02G07310, ORUFI02G07930, ORUFI02G09200, ORUFI02G11960, ORUFI02G14550, ORUFI02G14590, ORUFI02G14720, ORUFI02G15010, ORUFI02G15070, ORUFI02G17120, ORUFI02G17800,
ORUFI02G21190, ORUFI02G21990, ORUFI02G22430, ORUFI02G22480, ORUFI02G23460, ORUFI02G24420, ORUFI02G26810, ORUFI02G26920, ORUFI02G30710, ORUFI02G31330, ORUFI02G34890, ORUFI02G35690, ORUFI03G01900, ORUFI03G01960, ORUFI03G02800, ORUFI03G03670, ORUFI03G04250, ORUFI03G04600, ORUFI03G05430, ORUFI03G06460, ORUFI03G10050, ORUFI03G10260, ORUFI03G10480, ORUFI03G12200, ORUFI03G12480,
ORUFI03G17990, ORUFI03G18600, ORUFI03G20400, ORUFI03G21760, ORUFI03G22840, ORUFI03G24580, ORUFI03G27090, ORUFI03G27780, ORUFI03G32670, ORUFI03G37220, ORUFI03G37450, ORUFI03G40570, ORUFI03G43300, ORUFI04G01250, ORUFI04G02140, ORUFI04G04930, ORUFI04G05170, ORUFI04G05810, ORUFI04G07100, ORUFI04G08510, ORUFI04G12430, ORUFI04G12440, ORUFI04G14360, ORUFI04G14770, ORUFI04G15260,
ORUFI04G15490, ORUFI04G16150, ORUFI04G16530, ORUFI04G18820, ORUFI04G21700, ORUFI04G22360, ORUFI04G22370, ORUFI04G23210, ORUFI04G23220, ORUFI04G23600, ORUFI04G24580, ORUFI04G25290, ORUFI04G27520, ORUFI04G28810, ORUFI04G28990, ORUFI04G29890, ORUFI04G32430, ORUFI05G00150, ORUFI05G00390, ORUFI05G02360, ORUFI05G03100, ORUFI05G03670, ORUFI05G03700, ORUFI05G07560, ORUFI05G10990,
ORUFI05G12590, ORUFI05G12720, ORUFI05G13310, ORUFI05G14680, ORUFI05G19740, ORUFI05G19930, ORUFI05G21640, ORUFI05G22240, ORUFI05G22410, ORUFI05G23600, ORUFI05G24720, ORUFI05G26110, ORUFI05G26410, ORUFI05G29230, ORUFI05G29890, ORUFI06G00200, ORUFI06G03210, ORUFI06G05370, ORUFI06G08470, ORUFI06G09870, ORUFI06G13990, ORUFI06G14570, ORUFI06G15020, ORUFI06G16290, ORUFI06G17580,
ORUFI06G18930, ORUFI06G19840, ORUFI06G20350, ORUFI06G21130, ORUFI06G21610, ORUFI06G21940, ORUFI06G22010, ORUFI06G25280, ORUFI06G27790, ORUFI06G28100, ORUFI06G28110, ORUFI06G29150, ORUFI06G29470, ORUFI07G00340, ORUFI07G00390, ORUFI07G04300, ORUFI07G08190, ORUFI07G09820, ORUFI07G10900, ORUFI07G11260, ORUFI07G13000, ORUFI07G14460, ORUFI07G16660, ORUFI07G17080, ORUFI07G17790,
ORUFI07G20610, ORUFI07G20980, ORUFI07G21310, ORUFI07G22880, ORUFI07G25260, ORUFI07G25470, ORUFI07G25630, ORUFI07G27190, ORUFI08G00410, ORUFI08G02180, ORUFI08G02440, ORUFI08G02590, ORUFI08G02680, ORUFI08G08540, ORUFI08G09140, ORUFI08G09410, ORUFI08G11700, ORUFI08G17600, ORUFI08G20590, ORUFI08G22320, ORUFI08G22370, ORUFI09G03600, ORUFI09G04700, ORUFI09G05890, ORUFI09G07750,
ORUFI09G07900, ORUFI09G09670, ORUFI09G10730, ORUFI09G10900, ORUFI09G11380, ORUFI09G12210, ORUFI09G18180, ORUFI09G20830, ORUFI09G21180, ORUFI10G06670, ORUFI10G10530, ORUFI10G11000, ORUFI10G11890, ORUFI10G14310, ORUFI10G14320, ORUFI10G14460, ORUFI10G19320, ORUFI10G19800, ORUFI11G04340, ORUFI11G07600, ORUFI11G08270, ORUFI11G10800, ORUFI11G10940, ORUFI11G12220, ORUFI11G14020,
ORUFI11G19290, ORUFI11G19640, ORUFI11G24740, ORUFI12G03460, ORUFI12G04760, ORUFI12G05400, ORUFI12G06350, ORUFI12G06580, ORUFI12G08290, ORUFI12G09910, ORUFI12G10000, ORUFI12G16370, ORUFI12G16480, ORUFI12G16700, ORUFI12G20160, ORUFI12G20340, ORUFI12G20590

Regulon: ORUFI01G23880 targets
